One subsystem of KBase model GCF_000192845.1, a genome-scale metabolic model of Sphingobacterium sp. 21: 6 reactions and 4 genes.
The model file names no subsystems; reactions are grouped by the subsystem or pathway that their identifiers have in BiGG, VMH, KEGG or MetaCyc, so a group may be only a fragment of its pathway.

1. (2S,3R)-3-hydroxybutane-1,2,3-tricarboxylate pyruvate-lyase (succinate-forming), EC 4.1.3.30
   Methylisocitrate <=> Pyruvate + Succinate  (cytosol)
   Genes: SPH21_RS20565
   KEGG R00409

2. ATP:propanoate adenylyltransferase, EC 6.2.1.1, 6.2.1.17
   PPi + Propionyladenylate => ATP + Propionate  (cytosol)
   Genes: SPH21_RS25495
   KEGG R01354

3. Propanoate:CoA ligase (ADP-forming), EC 6.2.1.13
   ATP + CoA + Propionate <=> ADP + Phosphate + Propionyl-CoA  (cytosol)
   Genes: SPH21_RS25495
   KEGG R00920

4. propanoyl-CoA:oxaloacetate C-propanoyltransferase (thioester-hydrolysing, 1-carboxyethyl-forming), EC 2.3.3.5, 4.1.3.31
   H2O + Oxaloacetate + Propionyl-CoA => CoA + H+ + 2-Methylcitrate  (cytosol)
   Genes: SPH21_RS20570
   KEGG R00931

5. 2-Hydroxybutane-1,2,3-tricarboxylate hydro-lyase, EC 4.2.1.79
   2-Methylcitrate <=> H2O + cis-2-Methylaconitate  (cytosol)
   Genes: SPH21_RS20575
   KEGG R04424

6. Propionyladenylate:CoA propionyltransferase, EC 6.2.1.1, 6.2.1.17
   CoA + Propionyladenylate => AMP + H+ + Propionyl-CoA  (cytosol)
   Genes: SPH21_RS25495
   KEGG R00926

Subsystem: Propanoate metabolism